Pola2
Organism: Mus musculus (translated from human by orthology)
Evidence: text mining, prediction, high-throughput screens or automatic expansion of pathway diagrams; not curated as such by hand
Identifier: P33611
Protein name: DNA polymerase alpha subunit B

Text-mined or predicted regulation:
Transcription factors without a cited paper, each regulates transcription of Pola2: Cebpa, Ctcf, Ets1, Fos, Gata2, Gata3, Hnf4a, Stat1, Znf263 [PAZAR, DoRothEA confidence D]; Egr1 [ENCODE-proximal, PAZAR, DoRothEA confidence D]; Irf1, Nr5a2, Tfap4, Tgif2, Zc3h8 [ReMap, DoRothEA confidence D]; Jun, Myb, Nfic [RegNetwork, TRED, DoRothEA confidence D]; Nrf1 [ENCODE-proximal]; Rela [HOCOMOCO, JASPAR, ReMap, DoRothEA confidence C]